Organism: Parapedobacter luteus. Proteins placed by automatic annotation (unreviewed entries).

Sub-pathway: L-homocysteine from S-adenosyl-L-homocysteine
Step 1 of 1: adenosylhomocysteinase (EC 3.13.2.1). Genes: ahcY (SAMN05660226_01638, A0A1T5BPY7)
  S-adenosyl-L-homocysteine + H2O = L-homocysteine + adenosine [RHEA:21708]

Pathway: L-homocysteine biosynthesis (amino-acid biosynthesis) in Parapedobacter luteus.
